Target: Enpep
Organism: Mus musculus (translated from human by orthology)
Evidence: text mining, prediction, high-throughput screens or automatic expansion of pathway diagrams; not curated as such by hand
Identifier: P16406
Protein name: Glutamyl aminopeptidase

Text-mined or predicted regulation:
1. Transcription factors without a cited paper, each regulates transcription of Enpep: Ctcf, Egr1, Esr1, Foxa1, Gata2, Prdm14, Stat1, Tfap2c [PAZAR, DoRothEA confidence D]